Organism: Evtepia gabavorous. Proteins placed by automatic annotation (unreviewed entries).

Sub-pathway: L-leucine from 3-methyl-2-oxobutanoate
Step 1 of 4: 2-isopropylmalate synthase (EC 2.3.3.13). Genes: leuA (DV520_05135, A0A3E2B4A9)
  3-methyl-2-oxobutanoate + acetyl-CoA + H2O = (2S)-2-isopropylmalate + CoA + H(+) [RHEA:21524]
Step 2 of 4: 3-isopropylmalate dehydratase (EC 4.2.1.33). Genes: leuC (DV520_05130, A0A3E2B4D0), leuD (DV520_05125, A0A3E2B4H7)
  (2R,3S)-3-isopropylmalate = (2S)-2-isopropylmalate [RHEA:32287]
Step 3 of 4: 3-isopropylmalate dehydrogenase (EC 1.1.1.85). Genes: leuB (DV520_05120, A0A3E2B488)
  (2R,3S)-3-isopropylmalate + NAD(+) = 4-methyl-2-oxopentanoate + CO2 + NADH [RHEA:32271]
Step 4 of 4: branched-chain-amino-acid transaminase (EC 2.6.1.42). Genes: DV520_07080 (A0A3E2B3C9)
  L-isoleucine + 2-oxoglutarate = (S)-3-methyl-2-oxopentanoate + L-glutamate [RHEA:24801]
  L-valine + 2-oxoglutarate = 3-methyl-2-oxobutanoate + L-glutamate [RHEA:24813]
  L-leucine + 2-oxoglutarate = 4-methyl-2-oxopentanoate + L-glutamate [RHEA:18321]

Pathway: L-leucine biosynthesis (amino-acid biosynthesis) in Evtepia gabavorous.
